Pathway: Glutathione metabolism - Desulfocapsa sulfexigens
KEGG pathway dsf00480
Organism: Desulfocapsa sulfexigens (Prokaryotes > Bacteria > Thermodesulfobacteriota > Desulfocapsa)
Derived from the reference map by orthology, which does not show that the pathway is active here.
Class: Metabolism > Metabolism of other amino acids

[Glutathione biosynthesis, glutamate => glutathione (module M00118, partly present)]
1) L-Glutamate => gamma-L-Glutamyl-L-cysteine. ATP + L-Glutamate + L-Cysteine <=> ADP + Orthophosphate + gamma-L-Glutamyl-L-cysteine (R00894, EC 6.3.2.2). Catalysed by glutamate---cysteine ligase / carboxylate-amine ligase: UWK_02675.
2) gamma-L-Glutamyl-L-cysteine => Glutathione. ATP + gamma-L-Glutamyl-L-cysteine + Glycine <=> ADP + Orthophosphate + Glutathione (R00497, EC 6.3.2.3). Catalysed by glutathione synthase: UWK_00572, UWK_03585.

[Further reactions]
  5-Oxoproline => L-Glutamate. ATP + 5-Oxoproline + 2 H2O <=> ADP + Orthophosphate + L-Glutamate (R00251, EC 3.5.2.9). Catalysed by 5-oxoprolinase (ATP-hydrolysing): UWK_00895.
  Glutathione => Cys-Gly + L-Glutamate. Glutathione + H2O <=> Cys-Gly + L-Glutamate (R00494, EC 3.4.19.13). Catalysed by gamma-glutamyltranspeptidase / glutathione hydrolase: UWK_02676.
  Cys-Gly => Glycine + L-Cysteine. Cys-Gly + H2O <=> L-Cysteine + Glycine (R00899, EC 3.4.11.1, 3.4.11.2). Catalysed by leucyl aminopeptidase: UWK_03127; aminopeptidase N: UWK_03271, UWK_00061.
  Glutathione + L-Amino acid => (5-L-Glutamyl)-L-amino acid + Cys-Gly. Glutathione + L-Amino acid <=> Cys-Gly + (5-L-Glutamyl)-L-amino acid (R01262, EC 2.3.2.2). Catalysed by gamma-glutamyltranspeptidase / glutathione hydrolase: UWK_02676.
  R-S-Glutathione => R-S-Cysteinylglycine + L-Glutamate. R-S-Glutathione + H2O <=> R-S-Cysteinylglycine + L-Glutamate (R03916, EC 2.3.2.2). Catalysed by gamma-glutamyltranspeptidase / glutathione hydrolase: UWK_02676.
  R-S-Cysteinylglycine => S-Substituted L-cysteine + Glycine. R-S-Cysteinylglycine + H2O <=> S-Substituted L-cysteine + Glycine (R04951, EC 3.4.11.1, 3.4.11.2). Catalysed by leucyl aminopeptidase: UWK_03127; aminopeptidase N: UWK_03271, UWK_00061.
  NADP+ => NADPH. Isocitrate + NADP+ <=> 2-Oxoglutarate + CO2 + NADPH + H+ (R00267, EC 1.1.1.42). Catalysed by isocitrate dehydrogenase: UWK_01609.
  NADP+ => NADPH. 6-Phospho-D-gluconate + NADP+ <=> D-Ribulose 5-phosphate + CO2 + NADPH + H+ (R01528, EC 1.1.1.44). Catalysed by 6-phosphogluconate dehydrogenase: UWK_01344.
  NADP+ => NADPH. beta-D-Glucose 6-phosphate + NADP+ <=> D-Glucono-1,5-lactone 6-phosphate + NADPH + H+ (R02736, EC 1.1.1.363, 1.1.1.49). Catalysed by glucose-6-phosphate 1-dehydrogenase: UWK_00317.
  Putrescine => Spermidine. S-Adenosylmethioninamine + Putrescine <=> 5'-Methylthioadenosine + Spermidine (R01920, EC 2.5.1.16). Catalysed by spermidine synthase: UWK_00497.
  Cadaverine => Aminopropylcadaverine. S-Adenosylmethioninamine + Cadaverine <=> 5'-Methylthioadenosine + Aminopropylcadaverine (R08359, EC 2.5.1.16). Catalysed by spermidine synthase: UWK_00497.
